Cell cycle organisation > mitosis and meiosis > sister chromatid separation > cohesin establishment > N-acetyltransferase cohesin cofactor (CTF7)
Marchantia polymorpha, MapMan bin assignment (PLAZA 5.0)

Identifier: 13.3.4.3.3
Parent bin: Cell cycle organisation > mitosis and meiosis > sister chromatid separation > cohesin establishment

Genes assigned to this bin (1):
- Mapoly0033s0057
